FMN biosynthesis in Novipirellula galeiformis

Class: Cofactor biosynthesis. Proteins placed by automatic annotation (unreviewed entries).

Sub-pathway: FMN from riboflavin (ATP route)
Step 1 of 1: riboflavin kinase (EC 2.7.1.26); FAD synthase (EC 2.7.7.2). Genes: ribF (Pla52o_02590, A0A5C6CTN7)
  riboflavin + ATP = FMN + ADP + H(+) [RHEA:14357]
  FMN + ATP + H(+) = FAD + diphosphate [RHEA:17237]
